Chorismate biosynthesis in Kangiella profundi

Class: Metabolic intermediate biosynthesis. Proteins placed by automatic annotation (unreviewed entries).

Sub-pathway: chorismate from D-erythrose 4-phosphate and phosphoenolpyruvate
Step 2 of 7: 3-dehydroquinate synthase (EC 4.2.3.4). Genes: aroB (CW740_10450, A0A2K9AA88)
  7-phospho-2-dehydro-3-deoxy-D-arabino-heptonate = 3-dehydroquinate + phosphate [RHEA:21968]
Step 3 of 7: 3-dehydroquinate dehydratase (EC 4.2.1.10). Genes: aroQ (CW740_01035, A0A2K9AG23)
  3-dehydroquinate = 3-dehydroshikimate + H2O [RHEA:21096]
Step 4 of 7: shikimate dehydrogenase (NADP(+)) (EC 1.1.1.25). Genes: CW740_00530 (A0A2K9AV61)
  shikimate + NADP(+) = 3-dehydroshikimate + NADPH + H(+) [RHEA:17737]
Step 5 of 7: shikimate kinase (EC 2.7.1.71). Genes: aroK (CW740_10455, A0A2K9AWY2)
  shikimate + ATP = 3-phosphoshikimate + ADP + H(+) [RHEA:13121]
Step 6 of 7: 3-phosphoshikimate 1-carboxyvinyltransferase (EC 2.5.1.19). Genes: aroA (CW740_04660, A0A2K9AQ83)
  3-phosphoshikimate + phosphoenolpyruvate = 5-O-(1-carboxyvinyl)-3-phosphoshikimate + phosphate [RHEA:21256]
Step 7 of 7: chorismate synthase (EC 4.2.3.5). Genes: aroC (CW740_04665, A0A2K9AI10)
  5-O-(1-carboxyvinyl)-3-phosphoshikimate = chorismate + phosphate [RHEA:21020]
